MapMan bin: Lipid metabolism > sphingolipid biosynthesis > ceramide kinase
Species: Oryza sativa ssp. japonica
Database: MapMan bin assignment (PLAZA 5.0)
Identifier: 5.4.13
Parent bin: Lipid metabolism > sphingolipid biosynthesis

Genes assigned to this bin (1):
- LOC4330198 (ceramide kinase-like)
